4-Aminobutanoate Degradation I (PW366596)

Organism: Tannerella forsythia
Category: Metabolic
Propagated by homology from PW002068

Summary
Putrescine is an organic chemical produced when amino acids are broken down in organsisms, both living and dead. It can be used as a carbon and nitrogen source in E. coli, and is broken down into gamma-aminobutyric acid (GABA). In this pathway, GABA from putrescine degradation reacts with oxoglutaric acid in a reversible reaction catalyzed by 4-aminobutyrate aminotransferase. This reaction forms succinic acid semialdehyde, as well as L-glutamic acid as a byproduct. Succinic acid semialdehyde is then converted to succinic acid in a reaction catalyzed by succinate-semialdehyde dehydrogenase, using NAD as a cofactor. Succinic acid can then be used by the bacteria in the TCA cycle.

Proteins
Aspartate aminotransferase; Aminotransferase

Genes in the diagram
pruA, CLI86_00310

Compounds and other labels in the diagram
Hydrogen Ion;  L-Glutamate; L-Glutamic acid; NAD; NADH; Oxoglutaric acid; Protein; Putrescine; Pyridoxal; Succinic acid; Succinic acid semialdehyde; Water; γ-Aminobutyric acid